Carotenoid biosynthesis in Mycobacterium gastri
Subsystem of 1777.3 (emmamglass/ProbioticsAndWomensHealth), a genome-scale metabolic model of Mycobacterium gastri. It holds 10 reactions and 6 genes.
The model file names no subsystems; reactions are grouped by the subsystem or pathway that their identifiers have in BiGG, VMH, KEGG or MetaCyc, so a group may be only a fragment of its pathway.
Gene identifiers with a prefix, such as tsa:AciPR4_1844, appear to be sequence matches in KEGG and can belong to other species.

1. Zeaxanthin Glucosyltransferase (rxn37127_c), EC 2.4.1.276
   Zeaxanthin + 2 UDP-glucose ⇌ Zeaxanthin diglucoside + 2 UDP  (cytosol)
   Genes: tsa:AciPR4_1844 or abas:ACPOL_6447 or mym:A176_006422

2. rxn07348 (rxn07348_c), EC 1.14.99.-
   1'-Hydroxy-gamma-carotene → Myxocoxanthin + 2 H+  (cytosol)
   Genes: mtea:DK419_04895

3. 1-hydroxy-1,2-dihydrolycopene:acceptor oxidoreductase (rxn15685_c), EC 1.3.99.27
   Rhodovibrin → Hydroxyspirilloxanthin + 2 H+  (cytosol)
   Genes: mtea:DK419_04895

4. 1-hydroxy-1,2-dihydrolycopene:acceptor oxidoreductase (rxn15686_c), EC 1.3.99.27
   Chloroxanthin ⇌ Demethylspheroidene + 2 H+  (cytosol)
   Genes: mtea:DK419_04895

5. Prephytoene-Diphosphate Synthase (rxn27520_c), EC 2.5.1.32, 2.5.1.99
   2 Geranylgeranyl diphosphate → PPi + H+ + Prephytoene diphosphate  (cytosol)
   Genes: noo:FE634_21990

6. Prephytoene-Diphosphate Synthase (rxn28890_c), EC 2.5.1.32
   Prephytoene diphosphate ⇌ 15-cis-Phytoene + PPi + H+  (cytosol)
   Genes: noo:FE634_21990

7. PSase (rxn28382_c), EC 2.5.1.32
   Prephytoene diphosphate ⇌ Phytoene + PPi + H+  (cytosol)
   Genes: noo:FE634_21990

8. rxn07372 (rxn07372_c)
   gamma-Carotene → Chlorobactene + 4 H+  (cytosol)
   Genes: haq:DU484_17175

9. rxn07647 (rxn07647_c)
   beta-Carotene → beta-Isorenieratene + 4 H+  (cytosol)
   Genes: haq:DU484_17175

10. rxn07648 (rxn07648_c)
   beta-Isorenieratene → 4 H+ + Isorenieratene  (cytosol)
   Genes: haq:DU484_17175

Genes: tsa:AciPR4_1844, abas:ACPOL_6447, mym:A176_006422, mtea:DK419_04895, noo:FE634_21990, haq:DU484_17175